Target: Ddx55
Organism: Mus musculus (translated from human by orthology)
Identifier: Q6ZPL9
Protein name: ATP-dependent RNA helicase DDX55

Regulation collected from pathway and interaction resources:
- Binding partners, no direction known: App [HINT, InnateDB; PMID 21244100, 21832049]